Subunit: PRSS23
Organism: Homo sapiens

Predicted complexes listed under this subunit:
- PRSS23, CHI3L1 [hu.MAP3]